# Pentose and glucuronate interconversions - Microbacterium horticulturae
KEGG pathway mhot00040
Organism: Microbacterium horticulturae (Prokaryotes > Bacteria > Actinomycetota > Microbacterium)
Projected from a reference pathway through KEGG orthologs, so not all of it need apply to this organism.
Only part of this genome's gene assignments is listed here.
Class: Metabolism > Carbohydrate metabolism

[Reactions]
beta-D-Glucuronoside => D-Glucuronate. H2O + beta-D-Glucuronoside <=> D-Glucuronate + Alcohol (R01478, EC 3.2.1.31). Catalysed by beta-glucuronidase: uidA (PU630_00795).
D-Xylulose <=> D-Xylulose 5-phosphate. ATP + D-Xylulose <=> ADP + D-Xylulose 5-phosphate (R01639, EC 2.7.1.17). Catalysed by xylulokinase: PU630_16590.
D-Glucose 1-phosphate => UDP-glucose. UTP + D-Glucose 1-phosphate <=> Diphosphate + UDP-glucose (R00289, EC 2.7.7.9). Catalysed by UTP--glucose-1-phosphate uridylyltransferase: galU (PU630_11065).
D-Glucuronate <=> D-Fructuronate (R01482, EC 5.3.1.12). Catalysed by glucuronate isomerase: uxaC (PU630_00785).
D-Mannonate <=> 2-Dehydro-3-deoxy-D-gluconate. D-Mannonate <=> 2-Dehydro-3-deoxy-D-gluconate + H2O (R05606, EC 4.2.1.8). Catalysed by mannonate dehydratase: PU630_00805.
D-Galacturonate <=> D-Tagaturonate (R01983, EC 5.3.1.12). Catalysed by glucuronate isomerase: uxaC.
L-Xylulose <=> L-Lyxose (R01906, EC 5.3.1.-). Catalysed by L-rhamnose isomerase / sugar isomerase: rhaI (PU630_13440).
D-Xylose <=> D-Xylulose (R01432, EC 5.3.1.5). Catalysed by xylose isomerase: xylA (PU630_16585).
2-Dehydro-3-deoxy-D-gluconate <=> (4S)-4,6-Dihydroxy-2,5-dioxohexanoate. 2-Dehydro-3-deoxy-D-gluconate + NAD+ <=> (4S)-4,6-Dihydroxy-2,5-dioxohexanoate + NADH + H+ (R01542, EC 1.1.1.127). Catalysed by 2-dehydro-3-deoxy-D-gluconate 5-dehydrogenase: kduD (PU630_02500).
D-Ribulose 5-phosphate <=> D-Xylulose 5-phosphate (R01529, EC 5.1.3.1). Catalysed by ribulose-phosphate 3-epimerase: rpe (PU630_08310).
L-Arabinose <=> L-Ribulose (R01761, EC 5.3.1.4). Catalysed by L-arabinose isomerase: araA (PU630_02985).
L-Ribulose 5-phosphate <=> D-Xylulose 5-phosphate (R05850, EC 5.1.3.4). Catalysed by L-ribulose-5-phosphate 4-epimerase: PU630_02975.
